L-isoleucine biosynthesis in Micromonospora endophytica

Class: Amino-acid biosynthesis. Proteins placed by automatic annotation (unreviewed entries).

Sub-pathway: 2-oxobutanoate from pyruvate
Step 1 of 3: (R)-citramalate synthase (EC 2.3.3.21). Genes: C1I93_06605 (A0A2W2DEN4)
  pyruvate + acetyl-CoA + H2O = (3R)-citramalate + CoA + H(+) [RHEA:19045]

Sub-pathway: L-isoleucine from 2-oxobutanoate
Step 1 of 4: acetolactate synthase (EC 2.2.1.6). Genes: C1I93_06555 (A0A2W2CL18), C1I93_06560 (A0A2W2E2N9)
  2 pyruvate + H(+) = (2S)-2-acetolactate + CO2 [RHEA:25249]
Step 2 of 4: ketol-acid reductoisomerase (NADP(+)) (EC 1.1.1.86); ketol-acid reductoisomerase [NAD(P)(+)] (EC 1.1.1.383). Genes: ilvC (C1I93_06565, A0A2W2D0J7)
  (2R)-2,3-dihydroxy-3-methylbutanoate + NADP(+) = (2S)-2-acetolactate + NADPH + H(+) [RHEA:22068]
  (2R,3R)-2,3-dihydroxy-3-methylpentanoate + NADP(+) = (S)-2-ethyl-2-hydroxy-3-oxobutanoate + NADPH + H(+) [RHEA:13493]
Step 3 of 4: dihydroxy-acid dehydratase (EC 4.2.1.9). Genes: ilvD (C1I93_06545, A0A2W2CMK6)
  (2R,3R)-2,3-dihydroxy-3-methylpentanoate = (S)-3-methyl-2-oxopentanoate + H2O [RHEA:27694]
  (2R)-2,3-dihydroxy-3-methylbutanoate = 3-methyl-2-oxobutanoate + H2O [RHEA:24809]
Step 4 of 4: branched-chain-amino-acid transaminase (EC 2.6.1.42). Genes: C1I93_06590 (A0A2W2E2P9)
  L-isoleucine + 2-oxoglutarate = (S)-3-methyl-2-oxopentanoate + L-glutamate [RHEA:24801]
  L-valine + 2-oxoglutarate = 3-methyl-2-oxobutanoate + L-glutamate [RHEA:24813]
  L-leucine + 2-oxoglutarate = 4-methyl-2-oxopentanoate + L-glutamate [RHEA:18321]
